Organism: Pyrus bretschneideri
Source: PlantRegMap
Method: promoter scan with the factor's binding motif, no further support

Genes with the motif in their promoter (68):
Pbr016935.1, Pbr035339.1, Pbr036800.1, Pbr012166.1, Pbr011845.1, Pbr038807.1, Pbr003337.1, Pbr017786.1, Pbr030852.1, Pbr006167.1, Pbr001427.1, Pbr018942.1, Pbr031936.1, Pbr029768.1, Pbr036559.3, Pbr018464.1, Pbr000440.1, Pbr016049.2, Pbr018758.1, Pbr015393.1, Pbr005010.1, Pbr042791.1, Pbr041292.1, Pbr003535.2, Pbr013491.1,
Pbr014441.1, Pbr026577.2, Pbr008754.1, Pbr003164.1, Pbr030182.1, Pbr013899.1, Pbr023062.1, Pbr003857.1, Pbr005728.1, Pbr005160.1, Pbr042761.1, Pbr013530.1, Pbr029702.1, Pbr011645.1, Pbr033899.1, Pbr030350.1, Pbr003760.2, Pbr002496.1, Pbr039301.1, Pbr021220.1, Pbr027691.1, Pbr014554.1, Pbr038548.1, Pbr021256.1, Pbr035119.1,
Pbr002423.1, Pbr000137.1, Pbr013552.1, Pbr021060.1, Pbr025679.1, Pbr042215.1, Pbr011427.1, Pbr028610.1, Pbr030044.1, Pbr004922.1, Pbr028058.1, Pbr016250.1, Pbr011145.1, Pbr040473.1, Pbr041427.1, Pbr022510.1, Pbr035911.2, Pbr014603.1

Regulon: Pbr006142.1 targets
